Chorismate biosynthesis in Neptunicella marina

Class: Metabolic intermediate biosynthesis. Proteins placed by automatic annotation (unreviewed entries).

Sub-pathway: chorismate from D-erythrose 4-phosphate and phosphoenolpyruvate
Step 1 of 7: 3-deoxy-7-phosphoheptulonate synthase (EC 2.5.1.54). Genes: H8B19_15135 (A0A8J6M374)
  D-erythrose 4-phosphate + phosphoenolpyruvate + H2O = 7-phospho-2-dehydro-3-deoxy-D-arabino-heptonate + phosphate [RHEA:14717]
Step 2 of 7: 3-dehydroquinate synthase (EC 4.2.3.4). Genes: aroB (H8B19_17165, A0A8J6J0M9)
  7-phospho-2-dehydro-3-deoxy-D-arabino-heptonate = 3-dehydroquinate + phosphate [RHEA:21968]
Step 3 of 7: 3-dehydroquinate dehydratase (EC 4.2.1.10). Genes: aroQ (H8B19_08660, A0A8J6IU42)
  3-dehydroquinate = 3-dehydroshikimate + H2O [RHEA:21096]
Step 4 of 7: shikimate dehydrogenase (NADP(+)) (EC 1.1.1.25). Genes: aroE (H8B19_12010, A0A8J6IUK9)
  shikimate + NADP(+) = 3-dehydroshikimate + NADPH + H(+) [RHEA:17737]
Step 5 of 7: shikimate kinase (EC 2.7.1.71). Genes: aroK (H8B19_17170, A0A8J6IX33)
  shikimate + ATP = 3-phosphoshikimate + ADP + H(+) [RHEA:13121]
Step 6 of 7: 3-phosphoshikimate 1-carboxyvinyltransferase (EC 2.5.1.19). Genes: aroA (H8B19_00035, A0A8J6IMJ9)
  3-phosphoshikimate + phosphoenolpyruvate = 5-O-(1-carboxyvinyl)-3-phosphoshikimate + phosphate [RHEA:21256]
Step 7 of 7: chorismate synthase (EC 4.2.3.5). Genes: aroC (H8B19_01490, A0A8J6IS10)
  5-O-(1-carboxyvinyl)-3-phosphoshikimate = chorismate + phosphate [RHEA:21020]
